Organism: Arabidopsis thaliana
Source: MapMan bin assignment (MapMan store resource 532)

Genes assigned to this bin (1):
- AT5G47570 (NADH dehydrogenase ubiquinone 1 beta subcomplex subunit)

MapMan bin: Cellular respiration > oxidative phosphorylation > NADH dehydrogenase complex > non-core modules > beta subcomplex > component NDUFB8/ASHI
Identifier: 2.4.1.4.2.7
Parent bin: Cellular respiration > oxidative phosphorylation > NADH dehydrogenase complex > non-core modules > beta subcomplex
